MET activates PTPN11

Organism: Sus scrofa
Source: Reactome R-SSC-8865999

Inferred computationally, by protein orthology, from the curated human pathway; names of forms and residue numbers follow that pathway's proteins.

PMID: 16765027, 24951116, 10871282

Part of: Signaling by MET

Steps:

Step 1: GAB1 binds PTPN11
Inputs: HGF:p-4Y-MET:p-5Y-GAB1, HGF:p-4Y-MET:GRB2-1:p-5Y-GAB1 [plasma membrane] + PTPN11 [cytosol]
Outputs: HGF:p-4Y-MET:p-5Y-GAB1, HGF:p-4Y-MET:GRB2-1:p-5Y-GAB1:PTPN11 [plasma membrane]
Where:
  HGF:p-4Y-MET:p-5Y-GAB1, HGF:p-4Y-MET:GRB2-1:p-5Y-GAB1 = any of HGF:p-4Y-MET dimer:GRB2-1:p-5Y-GAB1, HGF:p-4Y-MET dimer:p-5Y-GAB1
  HGF:p-4Y-MET dimer:GRB2-1:p-5Y-GAB1 = complex of phospho-GAB1 {O4'-phospho-L-tyrosine at 627, O4'-phospho-L-tyrosine at 659, O4'-phospho-L-tyrosine at 447, O4'-phospho-L-tyrosine at 472, O4'-phospho-L-tyrosine at 589}, GRB2-1, HGF:p-Y1234,Y1235,Y1349,Y1356-MET dimer
  HGF:p-Y1234,Y1235,Y1349,Y1356-MET dimer = complex of 2 HGF dimer:p-Y1234,Y1235,Y1349,Y1356-MET
  HGF dimer:p-Y1234,Y1235,Y1349,Y1356-MET = complex of HGF dimer, p-Y1234,Y1235,Y1349,Y1356-MET
  HGF dimer = complex of HGF(32-494), HGF(495-728)
  p-Y1234,Y1235,Y1349,Y1356-MET: with O4'-phospho-L-tyrosine at 1234, O4'-phospho-L-tyrosine at 1235, O4'-phospho-L-tyrosine at 1349, O4'-phospho-L-tyrosine at 1356
  HGF:p-4Y-MET dimer:p-5Y-GAB1 = complex of phospho-GAB1 {O4'-phospho-L-tyrosine at 627, O4'-phospho-L-tyrosine at 659, O4'-phospho-L-tyrosine at 447, O4'-phospho-L-tyrosine at 472, O4'-phospho-L-tyrosine at 589}, HGF:p-Y1234,Y1235,Y1349,Y1356-MET dimer
  HGF:p-4Y-MET:p-5Y-GAB1, HGF:p-4Y-MET:GRB2-1:p-5Y-GAB1:PTPN11 = complex of HGF:p-4Y-MET:p-5Y-GAB1, HGF:p-4Y-MET:GRB2-1:p-5Y-GAB1, PTPN11
PMID: 16765027, 11323411, 17881575, 10871282, 11684012, 24951116
Follows, from another pathway: MET phosphorylates GAB1 (in MET activates PI3K/AKT signaling)

Members (5): GAB1, GRB2, HGF, MET, PTPN11